EMBL GEMs Phaeobacter porticola P97: Citric Acid Cycle
Organism: Phaeobacter porticola P97
9 reactions and 9 genes.
The model file names no subsystems; reactions are grouped by the subsystem or pathway that their identifiers have in BiGG, VMH, KEGG or MetaCyc, so a group may be only a fragment of its pathway.

1. Oxoglutarate dehydrogenase (dihydrolipoamide S-succinyltransferase) (AKGDb), EC 2.3.1.61
   CoA + S Succinyldihydrolipoamide → Succinyl-CoA + Dihydrolipoamide  (cytosol)
   Genes: WP_072505717.1

2. Succinyl-CoA synthetase (ADP-forming) (SUCOAS), EC 6.2.1.5
   ATP + CoA + Succinate ⇌ ADP + Phosphate + Succinyl-CoA  (cytosol)
   Genes: WP_014873464.1 and WP_072505715.1

3. Fumarase (FUM), EC 4.2.1.2
   Fumarate + H2O ⇌ L-Malate  (cytosol)
   Genes: WP_072504411.1

4. Malate dehydrogenase (MDH), EC 1.1.1.37
   L-Malate + NAD+ ⇌ H+ + NADH + Oxaloacetate  (cytosol)
   Genes: WP_072505713.1

5. Citrate synthase (CS), EC 2.3.3.3
   Acetyl-CoA + H2O + Oxaloacetate → Citrate + CoA + H+  (cytosol)
   Genes: WP_072503828.1 or WP_072504701.1

6. Aconitase (ACONT), EC 4.2.1.3
   Citrate ⇌ Isocitrate  (cytosol)
   Genes: WP_014880253.1

7. Aconitase (half-reaction B, Isocitrate hydro-lyase) (ACONTb), EC 4.2.1.3
   Cis-Aconitate + H2O ⇌ Isocitrate  (cytosol)
   Genes: WP_014880253.1

8. Isocitrate dehydrogenase (NADP) (ICDHyr), EC 1.1.1.42
   Isocitrate + NADP+ ⇌ 2-Oxoglutarate + CO2 + NADPH  (cytosol)
   Genes: WP_072503864.1

9. Aconitase (half-reaction A, Citrate hydro-lyase) (ACONTa), EC 4.2.1.3
   Citrate ⇌ Cis-Aconitate + H2O  (cytosol)
   Genes: WP_014880253.1